Organism: Petunia axillaris
Source: MapMan bin assignment (PLAZA 5.0)

Genes assigned to this bin (2):
- Peaxi162Scf00089g01334
- Peaxi162Scf00763g00430

MapMan bin: Protein homeostasis > autophagy > phagophore expansion > ATG8-binding cargo receptor activities > cargo receptor protein (NBR1)
Identifier: 19.3.3.1.2
Parent bin: Protein homeostasis > autophagy > phagophore expansion > ATG8-binding cargo receptor activities
